Aminoacyl-tRNA biosynthesis - Coregonus clupeaformis (lake whitefish)
KEGG pathway cclu00970
Organism: Coregonus clupeaformis (lake whitefish) (Eukaryotes > Animals > Fishes > other Teleostei)
Projected from a reference pathway through KEGG orthologs, so not all of it need apply to this organism.
Class: Genetic Information Processing > Translation

Reactions:
  L-Alanine => L-Alanyl-tRNA. ATP + L-Alanine + tRNA(Ala) <=> AMP + Diphosphate + L-Alanyl-tRNA (R03038, EC 6.1.1.7). Catalysed by alanyl-tRNA synthetase: 121572655.
  L-Arginine => L-Arginyl-tRNA(Arg). ATP + L-Arginine + tRNA(Arg) <=> AMP + Diphosphate + L-Arginyl-tRNA(Arg) (R03646, EC 6.1.1.19). Catalysed by arginyl-tRNA synthetase: rars2 (121549033), 121550477.
  L-Asparaginyl-tRNA(Asn) => L-Aspartyl-tRNA(Asn). L-Asparaginyl-tRNA(Asn) + L-Glutamate + Orthophosphate + ADP <=> L-Aspartyl-tRNA(Asn) + L-Glutamine + ATP + H2O (R04212, EC 6.3.5.6). Catalysed by aspartyl-tRNA(Asn)/glutamyl-tRNA(Gln) amidotransferase subunit A: qrsl1 (121545050); aspartyl-tRNA(Asn)/glutamyl-tRNA(Gln) amidotransferase subunit B: gatb (121560266); aspartyl-tRNA(Asn)/glutamyl-tRNA(Gln) amidotransferase subunit C: gatc (121584916).
  L-Cysteine => L-Cysteinyl-tRNA(Cys). ATP + L-Cysteine + tRNA(Cys) <=> AMP + Diphosphate + L-Cysteinyl-tRNA(Cys) (R03650, EC 6.1.1.16). Catalysed by cysteinyl-tRNA synthetase: cars1 (121546392), 121558839.
  L-Glutamine => Glutaminyl-tRNA. ATP + L-Glutamine + tRNA(Gln) <=> AMP + Diphosphate + Glutaminyl-tRNA (R03652, EC 6.1.1.18). Catalysed by glutaminyl-tRNA synthetase: qars1 (121545367).
  Glutaminyl-tRNA => L-Glutamyl-tRNA(Gln). Glutaminyl-tRNA + L-Glutamate + Orthophosphate + ADP <=> L-Glutamyl-tRNA(Gln) + L-Glutamine + ATP + H2O (R03905, EC 6.3.5.7). Catalysed by aspartyl-tRNA(Asn)/glutamyl-tRNA(Gln) amidotransferase subunit A: qrsl1; aspartyl-tRNA(Asn)/glutamyl-tRNA(Gln) amidotransferase subunit B: gatb; aspartyl-tRNA(Asn)/glutamyl-tRNA(Gln) amidotransferase subunit C: gatc.
  Glycine => Glycyl-tRNA(Gly). ATP + Glycine + tRNA(Gly) <=> AMP + Diphosphate + Glycyl-tRNA(Gly) (R03654, EC 6.1.1.14). Catalysed by glycyl-tRNA synthetase: gars1 (121549628).
  L-Isoleucine => L-Isoleucyl-tRNA(Ile). ATP + L-Isoleucine + tRNA(Ile) <=> AMP + Diphosphate + L-Isoleucyl-tRNA(Ile) (R03656, EC 6.1.1.5). Catalysed by isoleucyl-tRNA synthetase: 121539144, iars1 (121577883).
  L-Lysine => L-Lysyl-tRNA. ATP + L-Lysine + tRNA(Lys) <=> AMP + Diphosphate + L-Lysyl-tRNA (R03658, EC 6.1.1.6). Catalysed by lysyl-tRNA synthetase, class II: 121548466.
  L-Methionine => L-Methionyl-tRNA. ATP + L-Methionine + tRNA(Met) <=> AMP + Diphosphate + L-Methionyl-tRNA (R03659, EC 6.1.1.10). Catalysed by methionyl-tRNA synthetase: mars2 (121540770), mars1 (121574790).
  L-Proline => L-Prolyl-tRNA(Pro). ATP + L-Proline + tRNA(Pro) <=> AMP + Diphosphate + L-Prolyl-tRNA(Pro) (R03661, EC 6.1.1.15). Catalysed by prolyl-tRNA synthetase: pars2 (121533823), 121539861; bifunctional glutamyl/prolyl-tRNA synthetase: 121539666, eprs1 (121545193).
  L-Threonine => L-Threonyl-tRNA(Thr). ATP + L-Threonine + tRNA(Thr) <=> AMP + Diphosphate + L-Threonyl-tRNA(Thr) (R03663, EC 6.1.1.3). Catalysed by threonyl-tRNA synthetase: 123484096.
  L-Valine => L-Valyl-tRNA(Val). ATP + L-Valine + tRNA(Val) <=> AMP + Diphosphate + L-Valyl-tRNA(Val) (R03665, EC 6.1.1.9). Catalysed by valyl-tRNA synthetase: vars1 (121543064), vars2 (121586826).
  L-Aspartate => L-Aspartyl-tRNA(Asp). tRNA(Asp) + L-Aspartate + ATP <=> L-Aspartyl-tRNA(Asp) + Diphosphate + AMP (R05577, EC 6.1.1.12). Catalysed by aspartyl-tRNA synthetase: dars2 (121580907).
  L-Glutamate => L-Glutamyl-tRNA(Glu). tRNA(Glu) + L-Glutamate + ATP <=> L-Glutamyl-tRNA(Glu) + Diphosphate + AMP (R05578, EC 6.1.1.17). Catalysed by glutamyl-tRNA synthetase: ears2 (121575000); bifunctional glutamyl/prolyl-tRNA synthetase: 121539666, eprs1.
  L-Seryl-tRNA(Sec) => O-Phosphoseryl-tRNA(Sec). L-Seryl-tRNA(Sec) + ATP <=> O-Phosphoseryl-tRNA(Sec) + ADP (R08223, EC 2.7.1.164). Catalysed by O-phosphoseryl-tRNA(Sec) kinase: 121578424.
  O-Phosphoseryl-tRNA(Sec) => L-Selenocysteinyl-tRNA(Sec). O-Phosphoseryl-tRNA(Sec) + Selenophosphoric acid + H2O <=> L-Selenocysteinyl-tRNA(Sec) + 2 Orthophosphate (R08224, EC 2.9.1.2). Catalysed by O-phospho-L-seryl-tRNASec:L-selenocysteinyl-tRNA synthase: sepsecs (121571239).
